L-kynurenine degradation in Pontibacter ummariensis

Class: Amino-acid degradation. Proteins placed by automatic annotation (unreviewed entries).

Sub-pathway: L-alanine and anthranilate from L-kynurenine
Step 1 of 1: kynureninase (EC 3.7.1.3). Genes: kynU (SAMN06296052_11262, A0A239GYB6)
  3-hydroxy-L-kynurenine + H2O = 3-hydroxyanthranilate + L-alanine + H(+) [RHEA:25143]
  L-kynurenine + H2O = anthranilate + L-alanine + H(+) [RHEA:16813]
